Chloroalkane and chloroalkene degradation in unclassified Christensenellaceae-Catabacteriaceae (metagenomic species pangenome msp_0553)
Subsystem of Gut microbiome atlas model msp_0553, a genome-scale metabolic model of unclassified Christensenellaceae-Catabacteriaceae (metagenomic species pangenome msp_0553). It holds 3 reactions.
The model file names no subsystems; reactions are grouped by the subsystem or pathway that their identifiers have in BiGG, VMH, KEGG or MetaCyc, so a group may be only a fragment of its pathway.

1. rxn03552, EC 1.2.1.3
   H2O + 3-Chloroallyl aldehyde → 3 H+ + trans-3-Chloroacrylic acid  (cytosol)

2. Chloroacetaldehyde:NAD+ oxidoreductase (rxn03598), EC 1.2.1.3
   H2O + NAD + 2-Chloroethanal → NADH + 2 H+ + Chloroacetic acid  (cytosol)

3. rxn06890, EC 1.2.1.3
   H2O + cis-3-Chloroallyl aldehyde → 3 H+ + cis-3-Chloroacrylic acid  (cytosol)